Organism: Alloscardovia macacae. Proteins placed by automatic annotation (unreviewed entries).

Sub-pathway: XMP from IMP
Step 1 of 1: IMP dehydrogenase (EC 1.1.1.205). Genes: guaB (ALMA_0408, A0A1Y2SZC9)
  IMP + NAD(+) + H2O = XMP + NADH + H(+) [RHEA:11708]

Pathway: XMP biosynthesis via de novo pathway (purine metabolism) in Alloscardovia macacae.
